Organism: Streptomyces corchorusii. Proteins placed by automatic annotation (unreviewed entries).

Member. Genes: AQJ11_14950 (A0A117QH12)
  C-terminal L-cysteinyl-[HypE protein] + carbamoyl phosphate + ATP + H2O = C-terminal S-carboxamide-L-cysteinyl-[HypE protein] + AMP + phosphate + diphosphate + H(+) [RHEA:55636]

Pathway: [NiFe] hydrogenase maturation (protein modification) in Streptomyces corchorusii.
